Selenocysteinyl-tRNA(Sec) biosynthesis in Methanosarcina vacuolata Z-761

Class: Aminoacyl-tRNA biosynthesis. Proteins placed by automatic annotation (unreviewed entries).

Sub-pathway: L-seryl-tRNA(Sec) from L-serine and tRNA(Sec)
Step 1 of 1: serine--tRNA ligase (EC 6.1.1.11). Genes: serS (MSVAZ_2460, A0A0E3Q7W0), serS (MSVAZ_2916, A0A0E3Q8W5)
  tRNA(Sec) + L-serine + ATP = L-seryl-tRNA(Sec) + AMP + diphosphate + H(+) [RHEA:42580]
  tRNA(Ser) + L-serine + ATP = L-seryl-tRNA(Ser) + AMP + diphosphate + H(+) [RHEA:12292]
